Organism: Malus domestica
Source: MdomesticaCyc enzyme list, placed on PMN pathways by enzyme name (computationally predicted pathway/genome database)

Steps:
1. D-ribulose-1,5-bisphosphate + dioxygen => 2-phosphoglycolate + 3-phospho-D-glycerate + 2 H+ (EC 1.13.11)
   no enzyme is linked to this step in the database
2. H2O + 2-phosphoglycolate => glycolate + phosphate (EC 3.1.3.18)
   enzyme: phosphoglycolate phosphatase, encoded by MD04G1248400, MD10G1340000, MD12G1262300
3. glycolate + dioxygen => glyoxylate + hydrogen peroxide (EC 1.1.3.15)
   no enzyme is linked to this step in the database
4. glycine + hydroxypyruvate <=> glyoxylate + L-serine (EC 2.6.1.45)
   enzyme: serine-glyoxylate aminotransferase, encoded by MD03G1168700, MD11G1194500
5. H+ + hydroxypyruvate + NADH <=> D-glycerate + NAD+ (EC 1.1.1.29)
   no enzyme is linked to this step in the database
6. D-glycerate + ATP => H+ + 3-phospho-D-glycerate + ADP (EC 2.7.1.31)
   enzyme: D-glycerate 3-kinase, encoded by MD17G1198400
7. glycine + a tetrahydrofolate + NAD+ => a 5,10-methylenetetrahydrofolate + ammonium + CO2 + NADH (EC 1.4.1.27)
   enzyme: gcv system, encoded by MD05G1251000, MD09G1138700, MD10G1231600
   follows step 4
8. L-glutamate + glyoxylate <=> 2-oxoglutarate + glycine (EC 2.6.1.4)
   enzyme: glycine transaminase, encoded by MD03G1168700, MD11G1194500, MD13G1102800, MD16G1103000
   follows step 3
9. glycine + a 5,10-methylenetetrahydrofolate + H2O <=> L-serine + a tetrahydrofolate (EC 2.1.2.1)
   enzyme: 5,10-methylenetetrahydrofolate:glycine hydroxymethyltransferase, encoded by MD04G1132900, MD05G1230200, MD08G1173400, MD08G1173500, MD08G1206800, MD09G1269200, MD09G1269900, MD10G1009100, MD12G1145600, MD15G1307200, MD15G1360000, MD15G1390500, MD17G1267800, MD01G1044100
   follows step 7

Genes (25): MD04G1248400, MD10G1340000, MD12G1262300, MD03G1168700, MD11G1194500, MD17G1198400, MD05G1251000, MD09G1138700, MD10G1231600, MD13G1102800, MD16G1103000, MD04G1132900, MD05G1230200, MD08G1173400, MD08G1173500, MD08G1206800, MD09G1269200, MD09G1269900, MD10G1009100, MD12G1145600, MD15G1307200, MD15G1360000, MD15G1390500, MD17G1267800, MD01G1044100

This is the pathway photorespiration

Identifier: PWY-181
Synonyms: C2 photorespiratory carbon oxidation cycle; PCO cycle
Pathway class: Photosynthesis
Linked pathways: glycolate -> glycolate and glyoxylate degradation II; hydrogen peroxide -> superoxide radicals degradation; 3-phospho-D-glycerate -> Calvin-Benson-Bassham cycle; D-ribulose-1,5-bisphosphate -> Calvin-Benson-Bassham cycle
Evidence in the reference record: computational

Summary (from the reference record of this pathway):
General Information: Rubisco (ribulose bisphosphate carboxylase/oxygenase) is a bifunctional enzyme that catalyzes both the carboxylation and oxygenation of D-ribulose-1,5-bisphosphate (RuBP). The carboxylation process is generally known as CO2 fixation (Calvin-Benson-Bassham cycle) whereas the oxygenation process is known as photorespiration (this pathway). Oxygenation of RuBP leads to the production of one molecule of 3-phospho-D-glycerate and one of 2-phosphoglycolate. The two substrates (O2 and CO2) are competitive with regard to rubisco, so that an increase in CO2 concentration inhibits oxygenation and vice versa. Another important factor influencing the rate of oxygenation is temperature. Photorespiration is enhanced by high temperature. The reasons for this are twofold: (i) as temperatures increase the solubility of CO2 diminishes more rapidly than that of O2 and (ii) the specificity factor (Ω) of Rubisco (which represents a measure of the relative specificity of CO2 with O2) decreases with increasing temperatures between 7°C and 35°C. Under conditions of low CO2 and high O2 concentrations, RuBP is oxidized to 3-phosphoglycerate and 2-phosphoglycolate. The latter cannot be used in the Calvin-Benson-Bassham cycle and, instead, is salvaged in the photorespiration pathway. This salvage pathway involves three types of organelles: chloroplasts, peroxisomes and mitochondria. The main features of this pathway include: (i) the conversion of two-carbon molecule, 2-phosphoglycolate, into glycine; (ii) the decarboxylation of two glycines, which generates serine, CO2 and NH3; and (iii) the conversion of the three-carbon serine into 3-phosphoglycerate, which re-enters the CO2 fixation Calvin-Benson-Bassham cycle. The first step of the pathway involves the dephosphorylation of 2-phosphoglycolate, which not only recycles Pi within the chloroplast but also prevents accumulation of 2-phosphoglycolate, a potent inhibitor of triose-P isomerase (EC 5.3.1.1). In its dephosphorylated form glycolate is exported to the cytoplasm where it is oxidized in the peroxisomes to glyoxylate. The hydrogen peroxide generated during this step is detoxified by catalases (see superoxide radicals degradation; [PMID 15012254]) in the peroxisome. Glyoxylate is then converted into glycine by two different enzymes: serine:glyoxylate aminotransferase (EC 2.6.1.45) and glutamate:glyoxylate aminotransferase (EC 2.6.1.4). The actual desired outcome is the conversion of glyoxylate into hydroxypyruvate, which is the other products of serine:glyoxylate aminotransferase (glyoxylate + L-serine ↔ hydroxypyruvate + glycine). Glycine is in fact converted into serine in the mitochondrion by glycine decarboxylase where it is extremely abundant. Glycine decarboxylase has four different subunit (P, H, T and L), which catalyze the transfer of a methylene group from glycine to tetrahydropteroyl mono-L-glutamate with the concomitant release of NH3 and CO2, and production of NADH. [Note: NH3, which is an extremely valuable resource, is efficiently refixed by glutamine synthetase (EC 6.3.1.2) in the chloroplast. Moreover, the release of CO2 during the formation of serine decreases the overall efficiency of photosynthesis.] The methylene group is then transferred to another glycine molecule to form serine by a serine hydroxylmetyltransferase (EC 2.1.2.1). Back in the peroxisome, serine is used to convert glyoxylate into hydroxypyruvate via serine:glyoxylate aminotransferase (EC 2.6.1.45) as mentioned above. The last of the peroxisome steps consists in the reduction of hydroxypyruvate into D-glycerate by an NADH-dependent hydroxypyruvate reductase. Glycerate is then redirected to the chloroplast where it is phosphorylated to 3-phospho-D-glycerate and reenters the Calvin cycle. The outcome of photorespiration is loss of CO2 and energy in photosynthetic cells. The biological function of photorespiration is not clear. One possibility is that photorespiration is necessary under conditions of high light intensity and low CO2 concentration (i.e. when stomata is closed under water stress) to dissipate excess ATP and reducing power from the photosynthesis light reactions, thus to prevent damage to the photosynthetic apparatus.
